Pectin degradation in Sphingomonas kyeonggiensis

Class: Glycan metabolism. Proteins placed by automatic annotation (unreviewed entries).

Sub-pathway: 2-dehydro-3-deoxy-D-gluconate from pectin
Step 4 of 5: 5-dehydro-4-deoxy-D-glucuronate isomerase (EC 5.3.1.17). Genes: kduI (GGR46_000519, A0A7W6JP83), kduI (HNP52_002777, A0A7W7K2D9)
  5-dehydro-4-deoxy-D-glucuronate = 3-deoxy-D-glycero-2,5-hexodiulosonate [RHEA:23896]
